Organism: Zapornia atra. Proteins placed by automatic annotation (unreviewed entries).

Sub-pathway: UMP from uridine
Step 1 of 1: uridine/cytidine kinase (EC 2.7.1.48). Genes: Uck1 (ZAPATR_R00638, A0A7L3FNG1)
  uridine + ATP = UMP + ADP + H(+) [RHEA:16825]
  cytidine + ATP = CMP + ADP + H(+) [RHEA:24674]
Step 1 of 1: uridine/cytidine kinase (EC 2.7.1.48). Genes: Uck2 (ZAPATR_R03263, A0A7L3F8P0), Uckl1_0 (ZAPATR_R03571, A0A7L3FM33), Uckl1_1 (ZAPATR_R03564, A0A7L3FWJ3)
  cytidine + ATP = CMP + ADP + H(+) [RHEA:24674]
  uridine + ATP = UMP + ADP + H(+) [RHEA:16825]

Sub-pathway: uracil from uridine (phosphorylase route)
Step 1 of 1: uridine phosphorylase (EC 2.4.2.3); pyrimidine-nucleoside phosphorylase (EC 2.4.2.2). Genes: Upp1 (ZAPATR_R10373, A0A7L3FKN5)
  uridine + phosphate = alpha-D-ribose 1-phosphate + uracil [RHEA:24388]

Pathway: UMP biosynthesis via salvage pathway (pyrimidine metabolism) in Zapornia atra.
